# Homologous recombination - Terrihabitans soli
KEGG pathway tso03440
Organism: Terrihabitans soli (Prokaryotes > Bacteria > Alphaproteobacteria > Terrihabitans)
The steps and any description are KEGG's general ones. This genome's genes are matched to them by orthology.
Class: Genetic Information Processing > Replication and repair

[Genes]
* recJ (IZ6_13040): single-stranded-DNA-specific exonuclease [K07462; EC 3.1.-.-]
* ssb (IZ6_15300): single-stranded DNA-binding protein [K03111]
* recF (IZ6_00030): DNA replication and repair protein RecF [K03629]
* recO (IZ6_12220): DNA repair protein RecO [K03584]
* recR (IZ6_27460): recombination protein RecR [K06187]
* recA (IZ6_23250): protein RecA [K03553]
* polA (IZ6_30840): DNA polymerase I [K02335; EC 2.7.7.7]
* ruvA (IZ6_06110): Holliday junction ATP-dependent DNA helicase RuvA [K03550]
* ruvB (IZ6_06120): Holliday junction ATP-dependent DNA helicase RuvB [K03551; EC 5.6.2.4]
* ruvC (IZ6_06100): crossover junction endodeoxyribonuclease RuvC [K01159; EC 3.1.21.10]
* recG (IZ6_16850): ATP-dependent DNA helicase RecG [K03655; EC 5.6.2.4]
* dnaE (IZ6_14980): DNA-directed DNA polymerase [K02337; EC 2.7.7.7]
* dnaN (IZ6_00020): DNA polymerase III subunit beta [K02338; EC 2.7.7.7]
* IZ6_27480: DNA polymerase III subunit gamma/tau [K02343; EC 2.7.7.7]
* holA (IZ6_00420): DNA polymerase III subunit delta [K02340; EC 2.7.7.7]
* IZ6_17370: DNA polymerase III subunit delta' [K02341; EC 2.7.7.7]
* dnaQ (IZ6_00560): DNA polymerase III subunit epsilon [K02342; EC 2.7.7.7]
* IZ6_15930: DNA polymerase III subunit chi [K02339; EC 2.7.7.7]
* priA (IZ6_01650): primosomal protein N' [K04066; EC 5.6.2.4]
